Organism: Trinickia dinghuensis. Proteins placed by automatic annotation (unreviewed entries).

Sub-pathway: UDP-N-acetyl-alpha-D-glucosamine from N-acetyl-alpha-D-glucosamine 1-phosphate
Step 1 of 1: UDP-N-acetylglucosamine diphosphorylase (EC 2.7.7.23); glucosamine-1-phosphate N-acetyltransferase (EC 2.3.1.157). Genes: glmU (DWV00_06560, A0A3D8K3J4)
  N-acetyl-alpha-D-glucosamine 1-phosphate + UTP + H(+) = UDP-N-acetyl-alpha-D-glucosamine + diphosphate [RHEA:13509]
  alpha-D-glucosamine 1-phosphate + acetyl-CoA = N-acetyl-alpha-D-glucosamine 1-phosphate + CoA + H(+) [RHEA:13725]

Pathway: UDP-N-acetyl-alpha-D-glucosamine biosynthesis (nucleotide-sugar biosynthesis) in Trinickia dinghuensis.
